L-lysine biosynthesis via AAA pathway in Ruegeria meonggei

Class: Amino-acid biosynthesis. Proteins placed by automatic annotation (unreviewed entries).

Sub-pathway: L-lysine from L-alpha-aminoadipate (fungal route)
Step 3 of 3: saccharopine dehydrogenase (NAD(+), L-lysine-forming) (EC 1.5.1.7). Genes: RUM8411_02245 (A0A1X6ZCA2)
  L-saccharopine + NAD(+) + H2O = L-lysine + 2-oxoglutarate + NADH + H(+) [RHEA:12440]
